One subsystem of fwgem Scytosiphon promiscuus MALE, a genome-scale metabolic model of Scytosiphon promiscuus: 4 reactions and 7 genes.

1. cystathionine gamma-synthase
   O-succinyl-L-homoserine + L-cysteine ⇌ L-cystathionine + succinate + H+  (cytosol)
   Genes: (S_promiscuus_M_contig49_14167_1) or (S_promiscuus_M_contig32_10296_1)

2. Beta-cystathionase
   L-cystathionine + H2O → L-homocysteine + pyruvate + ammonium  (cytosol)
   Genes: (S_promiscuus_M_contig1_392_1) or (S_promiscuus_M_contig10_860_1) or (S_promiscuus_M_contig2_5083_1) or (S_promiscuus_M_contig49_14167_1)

3. 5-methyltetrahydropteroyltri-L-glutamate:L-homocysteine S-methyltransferase
   5-methyltetrahydropteroyl tri-L-glutamate + L-homocysteine → tetrahydropteroyl tri-L-glutamate + L-methionine  (cytosol)
   Genes: S_promiscuus_M_contig7_17048_1

4. 5-Methyltetrahydrofolate:L-homocysteine S-methyltransferase
   a 5-methyltetrahydrofolate + L-homocysteine → L-methionine + a tetrahydrofolate  (cytosol)
   Genes: S_promiscuus_M_contig3_9488_1

Subsystem: L-methionine biosynthesis I